Manes.05G184900 targets (part 2 of 2)
Manihot esculenta, PlantRegMap

Method: promoter motif matches that lie in conserved elements or pass the FunTFBS conservation filter

Targets with a motif in a conserved element, continued:
Manes.05G190600, Manes.05G190700, Manes.05G191200, Manes.05G191500, Manes.05G192200, Manes.05G193800, Manes.05G199600, Manes.05G201200, Manes.05G201300, Manes.05G202900, Manes.05G203200, Manes.05G203900, Manes.05G205000, Manes.05G205100, Manes.05G205700, Manes.06G001300, Manes.06G003600, Manes.06G005100, Manes.06G005800, Manes.06G007300, Manes.06G007900, Manes.06G015900, Manes.06G025200, Manes.06G026400, Manes.06G028500,
Manes.06G031700, Manes.06G038800, Manes.06G039400, Manes.06G040900, Manes.06G043200, Manes.06G043800, Manes.06G044100, Manes.06G047100, Manes.06G050300, Manes.06G050900, Manes.06G051500, Manes.06G051600, Manes.06G052200, Manes.06G056300, Manes.06G060000, Manes.06G061000, Manes.06G061300, Manes.06G067400, Manes.06G068700, Manes.06G069300, Manes.06G069400, Manes.06G071000, Manes.06G075900, Manes.06G076000, Manes.06G077000,
Manes.06G078900, Manes.06G079600, Manes.06G081200, Manes.06G081300, Manes.06G082200, Manes.06G082600, Manes.06G083700, Manes.06G085900, Manes.06G089800, Manes.06G093900, Manes.06G095300, Manes.06G096000, Manes.06G096100, Manes.06G096900, Manes.06G097400, Manes.06G098000, Manes.06G099500, Manes.06G099900, Manes.06G100800, Manes.06G102000, Manes.06G102300, Manes.06G102700, Manes.06G104400, Manes.06G105100, Manes.06G106500,
Manes.06G107600, Manes.06G108300, Manes.06G109400, Manes.06G110600, Manes.06G111200, Manes.06G112700, Manes.06G120700, Manes.06G122900, Manes.06G124800, Manes.06G126300, Manes.06G128000, Manes.06G128600, Manes.06G129200, Manes.06G130400, Manes.06G131500, Manes.06G133300, Manes.06G134200, Manes.06G134400, Manes.06G135200, Manes.06G135700, Manes.06G136400, Manes.06G136500, Manes.06G141500, Manes.06G143000, Manes.06G147800,
Manes.06G148600, Manes.06G154200, Manes.06G155300, Manes.06G155500, Manes.06G159500, Manes.06G159600, Manes.06G162100, Manes.06G162700, Manes.06G163200, Manes.06G163400, Manes.06G163800, Manes.06G164900, Manes.06G166500, Manes.06G167000, Manes.06G167600, Manes.06G168800, Manes.06G169500, Manes.06G170500, Manes.06G170900, Manes.06G172400, Manes.06G173400, Manes.06G175900, Manes.06G176100, Manes.06G177400, Manes.07G005800,
Manes.07G008300, Manes.07G011600, Manes.07G012600, Manes.07G015100, Manes.07G015800, Manes.07G020300, Manes.07G024900, Manes.07G026600, Manes.07G031000, Manes.07G031700, Manes.07G035300, Manes.07G049500, Manes.07G051500, Manes.07G052300, Manes.07G055600, Manes.07G055900, Manes.07G058500, Manes.07G061200, Manes.07G061700, Manes.07G062000, Manes.07G063500, Manes.07G063600, Manes.07G064800, Manes.07G066900, Manes.07G067800,
Manes.07G072500, Manes.07G076800, Manes.07G081800, Manes.07G081900, Manes.07G082800, Manes.07G083800, Manes.07G085800, Manes.07G093500, Manes.07G093700, Manes.07G093800, Manes.07G094300, Manes.07G094400, Manes.07G097500, Manes.07G098700, Manes.07G099300, Manes.07G099700, Manes.07G102000, Manes.07G105800, Manes.07G106300, Manes.07G106700, Manes.07G111500, Manes.07G113700, Manes.07G114900, Manes.07G121700, Manes.07G122100,
Manes.07G122700, Manes.07G122800, Manes.07G123000, Manes.07G123700, Manes.07G126300, Manes.07G126500, Manes.07G127300, Manes.07G128600, Manes.07G128700, Manes.07G129700, Manes.07G129800, Manes.07G130000, Manes.07G130100, Manes.07G131700, Manes.07G131900, Manes.07G132600, Manes.07G132700, Manes.07G133400, Manes.07G134800, Manes.07G135600, Manes.07G139400, Manes.07G140700, Manes.08G001900, Manes.08G002600, Manes.08G003500,
Manes.08G004800, Manes.08G007400, Manes.08G007700, Manes.08G008400, Manes.08G008700, Manes.08G009900, Manes.08G011700, Manes.08G011900, Manes.08G012900, Manes.08G016400, Manes.08G018300, Manes.08G020200, Manes.08G022300, Manes.08G028000, Manes.08G030400, Manes.08G030900, Manes.08G031200, Manes.08G032300, Manes.08G034700, Manes.08G036500, Manes.08G039600, Manes.08G041900, Manes.08G043000, Manes.08G043500, Manes.08G045300,
Manes.08G048200, Manes.08G049000, Manes.08G050000, Manes.08G050800, Manes.08G051300, Manes.08G054800, Manes.08G056800, Manes.08G057300, Manes.08G057600, Manes.08G057800, Manes.08G059300, Manes.08G060200, Manes.08G062600, Manes.08G064000, Manes.08G068100, Manes.08G070000, Manes.08G070800, Manes.08G072600, Manes.08G074600, Manes.08G075200, Manes.08G078800, Manes.08G080300, Manes.08G085700, Manes.08G086100, Manes.08G091600,
Manes.08G091700, Manes.08G092200, Manes.08G095200, Manes.08G100100, Manes.08G101400, Manes.08G102300, Manes.08G105900, Manes.08G107100, Manes.08G110500, Manes.08G115900, Manes.08G120200, Manes.08G121800, Manes.08G122000, Manes.08G123800, Manes.08G125100, Manes.08G125500, Manes.08G136100, Manes.08G137000, Manes.08G137200, Manes.08G139700, Manes.08G140900, Manes.08G142700, Manes.08G143000, Manes.08G144600, Manes.08G145800,
Manes.08G146100, Manes.08G147800, Manes.08G149100, Manes.08G149700, Manes.08G150200, Manes.08G151200, Manes.08G160800, Manes.08G162500, Manes.08G163100, Manes.08G164100, Manes.08G164600, Manes.08G169900, Manes.08G172200, Manes.08G173800, Manes.09G001100, Manes.09G003900, Manes.09G005500, Manes.09G006100, Manes.09G018900, Manes.09G020300, Manes.09G024900, Manes.09G029400, Manes.09G030000, Manes.09G032600, Manes.09G033300,
Manes.09G035200, Manes.09G035500, Manes.09G037100, Manes.09G038100, Manes.09G039000, Manes.09G042800, Manes.09G043300, Manes.09G044200, Manes.09G045800, Manes.09G049200, Manes.09G051500, Manes.09G052200, Manes.09G052800, Manes.09G054700, Manes.09G055100, Manes.09G056400, Manes.09G056600, Manes.09G056700, Manes.09G058800, Manes.09G059100, Manes.09G059300, Manes.09G061900, Manes.09G062900, Manes.09G064000, Manes.09G064200,
Manes.09G064800, Manes.09G067800, Manes.09G068200, Manes.09G069800, Manes.09G073300, Manes.09G076600, Manes.09G077300, Manes.09G080000, Manes.09G088900, Manes.09G089100, Manes.09G090000, Manes.09G092600, Manes.09G095700, Manes.09G096000, Manes.09G098200, Manes.09G101100, Manes.09G101300, Manes.09G105500, Manes.09G108500, Manes.09G112200, Manes.09G113700, Manes.09G117100, Manes.09G120200, Manes.09G121200, Manes.09G122500,
Manes.09G124800, Manes.09G127200, Manes.09G133400, Manes.09G133600, Manes.09G139000, Manes.09G139200, Manes.09G140900, Manes.09G141900, Manes.09G142200, Manes.09G145500, Manes.09G145600, Manes.09G150500, Manes.09G151100, Manes.09G151200, Manes.09G151900, Manes.09G153200, Manes.09G154000, Manes.09G154300, Manes.09G154400, Manes.09G159600, Manes.09G160500, Manes.09G161600, Manes.09G161700, Manes.09G161900, Manes.09G163400,
Manes.09G164300, Manes.09G164400, Manes.09G165400, Manes.09G166000, Manes.09G167500, Manes.09G167600, Manes.09G168000, Manes.09G170900, Manes.09G171600, Manes.09G172300, Manes.09G174100, Manes.09G175700, Manes.09G175900, Manes.09G177500, Manes.09G178400, Manes.09G181000, Manes.09G182800, Manes.09G185900, Manes.09G186300, Manes.09G188700, Manes.10G007900, Manes.10G009700, Manes.10G010300, Manes.10G011700, Manes.10G020400,
Manes.10G020800, Manes.10G031000, Manes.10G031200, Manes.10G032000, Manes.10G034000, Manes.10G034300, Manes.10G034900, Manes.10G037500, Manes.10G038700, Manes.10G038800, Manes.10G039500, Manes.10G041100, Manes.10G041900, Manes.10G042600, Manes.10G044400, Manes.10G045800, Manes.10G046000, Manes.10G047300, Manes.10G047500, Manes.10G049100, Manes.10G049600, Manes.10G049700, Manes.10G052900, Manes.10G053800, Manes.10G054700,
Manes.10G056000, Manes.10G057400, Manes.10G057900, Manes.10G058300, Manes.10G060700, Manes.10G063400, Manes.10G065500, Manes.10G067100, Manes.10G070200, Manes.10G073200, Manes.10G073400, Manes.10G076300, Manes.10G080000, Manes.10G080600, Manes.10G083900, Manes.10G084600, Manes.10G087900, Manes.10G088200, Manes.10G089600, Manes.10G090700, Manes.10G093200, Manes.10G093900, Manes.10G094400, Manes.10G100500, Manes.10G100700,
Manes.10G101100, Manes.10G101800, Manes.10G104300, Manes.10G106100, Manes.10G115400, Manes.10G115600, Manes.10G119500, Manes.10G119800, Manes.10G121700, Manes.10G122800, Manes.10G123000, Manes.10G123800, Manes.10G129500, Manes.10G130000, Manes.10G131400, Manes.10G133700, Manes.10G135400, Manes.10G139200, Manes.10G141300, Manes.10G143200, Manes.10G143900, Manes.10G144400, Manes.10G144600, Manes.10G145300, Manes.10G147700,
Manes.10G150400, Manes.10G151100, Manes.10G152500, Manes.11G001500, Manes.11G002200, Manes.11G002300, Manes.11G003900, Manes.11G008100, Manes.11G012000, Manes.11G013500, Manes.11G013600, Manes.11G014900, Manes.11G019200, Manes.11G019700, Manes.11G020600, Manes.11G021300, Manes.11G021800, Manes.11G025200, Manes.11G026800, Manes.11G029200, Manes.11G033400, Manes.11G033900, Manes.11G034500, Manes.11G034600, Manes.11G037800,
Manes.11G038300, Manes.11G040300, Manes.11G047400, Manes.11G048000, Manes.11G049600, Manes.11G052300, Manes.11G055800, Manes.11G067400, Manes.11G067600, Manes.11G073400, Manes.11G076100, Manes.11G078400, Manes.11G078600, Manes.11G079400, Manes.11G079600, Manes.11G081000, Manes.11G081300, Manes.11G081600, Manes.11G085900, Manes.11G086000, Manes.11G087100, Manes.11G094700, Manes.11G096000, Manes.11G096600, Manes.11G099000,
Manes.11G099600, Manes.11G106600, Manes.11G108500, Manes.11G110300, Manes.11G110400, Manes.11G113100, Manes.11G113500, Manes.11G116300, Manes.11G116900, Manes.11G120200, Manes.11G120300, Manes.11G120900, Manes.11G125000, Manes.11G127600, Manes.11G128700, Manes.11G130900, Manes.11G132700, Manes.11G132900, Manes.11G137100, Manes.11G138100, Manes.11G138600, Manes.11G140300, Manes.11G142300, Manes.11G142500, Manes.11G142600,
Manes.11G143300, Manes.11G144900, Manes.11G149900, Manes.11G152700, Manes.11G153000, Manes.11G153300, Manes.11G153500, Manes.11G155800, Manes.11G156200, Manes.11G157300, Manes.11G158600, Manes.11G158700, Manes.11G161500, Manes.11G161900, Manes.11G165300, Manes.12G000100, Manes.12G003200, Manes.12G004200, Manes.12G005200, Manes.12G006900, Manes.12G008200, Manes.12G009000, Manes.12G009500, Manes.12G011700, Manes.12G016200,
Manes.12G016300, Manes.12G016500, Manes.12G016800, Manes.12G018400, Manes.12G018700, Manes.12G019500, Manes.12G023000, Manes.12G023600, Manes.12G026300, Manes.12G026400, Manes.12G027400, Manes.12G029900, Manes.12G031000, Manes.12G031100, Manes.12G032600, Manes.12G032700, Manes.12G033300, Manes.12G034600, Manes.12G034800, Manes.12G035200, Manes.12G035300, Manes.12G036200, Manes.12G036700, Manes.12G036800, Manes.12G037800,
Manes.12G038200, Manes.12G038800, Manes.12G039000, Manes.12G043400, Manes.12G043600, Manes.12G044400, Manes.12G046500, Manes.12G047600, Manes.12G048300, Manes.12G049600, Manes.12G051000, Manes.12G051100, Manes.12G052400, Manes.12G054400, Manes.12G055300, Manes.12G059800, Manes.12G063700, Manes.12G065100, Manes.12G066300, Manes.12G069200, Manes.12G070100, Manes.12G071400, Manes.12G073800, Manes.12G074100, Manes.12G075600,
Manes.12G076000, Manes.12G076500, Manes.12G079700, Manes.12G080500, Manes.12G082900, Manes.12G083000, Manes.12G085100, Manes.12G085500, Manes.12G087500, Manes.12G087800, Manes.12G089000, Manes.12G092700, Manes.12G092800, Manes.12G094000, Manes.12G095300, Manes.12G096400, Manes.12G097600, Manes.12G098700, Manes.12G100300, Manes.12G101400, Manes.12G103100, Manes.12G103700, Manes.12G108200, Manes.12G108300, Manes.12G108600,
Manes.12G110600, Manes.12G115900, Manes.12G116900, Manes.12G117300, Manes.12G120000, Manes.12G121400, Manes.12G122200, Manes.12G125500, Manes.12G126300, Manes.12G127100, Manes.12G127800, Manes.12G129800, Manes.12G130800, Manes.12G135800, Manes.12G136700, Manes.12G136900, Manes.12G137300, Manes.12G137700, Manes.12G145200, Manes.12G146900, Manes.12G151600, Manes.12G151700, Manes.12G152000, Manes.12G152800, Manes.12G155600,
Manes.12G155700, Manes.13G001100, Manes.13G001900, Manes.13G004600, Manes.13G013700, Manes.13G016300, Manes.13G018000, Manes.13G022900, Manes.13G024500, Manes.13G025100, Manes.13G025600, Manes.13G028900, Manes.13G030400, Manes.13G031000, Manes.13G031200, Manes.13G034700, Manes.13G035700, Manes.13G037800, Manes.13G039300, Manes.13G040500, Manes.13G041900, Manes.13G042800, Manes.13G043900, Manes.13G044600, Manes.13G045100,
Manes.13G046000, Manes.13G046200, Manes.13G047100, Manes.13G047200, Manes.13G048200, Manes.13G048700, Manes.13G052300, Manes.13G053600, Manes.13G053700, Manes.13G054300, Manes.13G054700, Manes.13G056700, Manes.13G057500, Manes.13G059200, Manes.13G059700, Manes.13G060300, Manes.13G062400, Manes.13G065800, Manes.13G066200, Manes.13G067200, Manes.13G067500, Manes.13G075500, Manes.13G075700, Manes.13G076900, Manes.13G077200,
Manes.13G078700, Manes.13G079100, Manes.13G082100, Manes.13G085000, Manes.13G085200, Manes.13G086700, Manes.13G089100, Manes.13G089400, Manes.13G089900, Manes.13G090800, Manes.13G091600, Manes.13G093200, Manes.13G102300, Manes.13G105900, Manes.13G107400, Manes.13G107600, Manes.13G107900, Manes.13G112500, Manes.13G113000, Manes.13G115100, Manes.13G116500, Manes.13G119100, Manes.13G120300, Manes.13G120500, Manes.13G121100,
Manes.13G122900, Manes.13G123900, Manes.13G124200, Manes.13G124700, Manes.13G127000, Manes.13G128200, Manes.13G128800, Manes.13G132200, Manes.13G133300, Manes.13G133700, Manes.13G134400, Manes.13G136500, Manes.13G139100, Manes.13G141200, Manes.13G141400, Manes.13G141500, Manes.13G141600, Manes.13G142400, Manes.13G143700, Manes.13G144300, Manes.13G144800, Manes.13G145400, Manes.13G148800, Manes.13G148900, Manes.13G150600,
Manes.13G151600, Manes.13G151700, Manes.13G154100, Manes.14G001100, Manes.14G001200, Manes.14G002500, Manes.14G003200, Manes.14G003600, Manes.14G004500, Manes.14G004600, Manes.14G006700, Manes.14G007500, Manes.14G009200, Manes.14G009300, Manes.14G011300, Manes.14G015300, Manes.14G016400, Manes.14G016500, Manes.14G017900, Manes.14G018000, Manes.14G019400, Manes.14G019800, Manes.14G026300, Manes.14G026600, Manes.14G028200,
Manes.14G028800, Manes.14G029100, Manes.14G030600, Manes.14G030700, Manes.14G032100, Manes.14G037000, Manes.14G037600, Manes.14G039100, Manes.14G040900, Manes.14G042400, Manes.14G042800, Manes.14G042900, Manes.14G045600, Manes.14G046000, Manes.14G046300, Manes.14G047900, Manes.14G048000, Manes.14G050400, Manes.14G050500, Manes.14G051500, Manes.14G052300, Manes.14G054200, Manes.14G054300, Manes.14G055800, Manes.14G058200,
Manes.14G061300, Manes.14G061700, Manes.14G062200, Manes.14G062500, Manes.14G065600, Manes.14G066400, Manes.14G068800, Manes.14G069900, Manes.14G070000, Manes.14G071600, Manes.14G072200, Manes.14G073700, Manes.14G076000, Manes.14G079700, Manes.14G087900, Manes.14G093900, Manes.14G094000, Manes.14G096700, Manes.14G097100, Manes.14G098000, Manes.14G099900, Manes.14G102100, Manes.14G104300, Manes.14G104600, Manes.14G104700,
Manes.14G104900, Manes.14G105500, Manes.14G106500, Manes.14G109600, Manes.14G110200, Manes.14G111200, Manes.14G112200, Manes.14G112600, Manes.14G113800, Manes.14G114900, Manes.14G116000, Manes.14G118100, Manes.14G120600, Manes.14G121400, Manes.14G122700, Manes.14G122900, Manes.14G125900, Manes.14G126300, Manes.14G126500, Manes.14G128800, Manes.14G129500, Manes.14G133600, Manes.14G134300, Manes.14G135000, Manes.14G141900,
Manes.14G144100, Manes.14G146200, Manes.14G146500, Manes.14G147700, Manes.14G148300, Manes.14G148800, Manes.14G153000, Manes.14G153700, Manes.14G154600, Manes.14G155200, Manes.14G156300, Manes.14G158000, Manes.14G159700, Manes.14G162200, Manes.14G164500, Manes.14G166400, Manes.14G166800, Manes.14G168700, Manes.14G171400, Manes.14G173600, Manes.14G173800, Manes.15G002200, Manes.15G003800, Manes.15G004500, Manes.15G005300,
Manes.15G005600, Manes.15G011600, Manes.15G011700, Manes.15G013000, Manes.15G013600, Manes.15G017000, Manes.15G020400, Manes.15G020500, Manes.15G020700, Manes.15G021700, Manes.15G022300, Manes.15G023400, Manes.15G024700, Manes.15G025800, Manes.15G026600, Manes.15G026800, Manes.15G027400, Manes.15G028500, Manes.15G028600, Manes.15G029600, Manes.15G029900, Manes.15G031100, Manes.15G032800, Manes.15G034600, Manes.15G034800,
Manes.15G035700, Manes.15G036100, Manes.15G037700, Manes.15G039300, Manes.15G039400, Manes.15G043800, Manes.15G043900, Manes.15G044400, Manes.15G046100, Manes.15G047500, Manes.15G049200, Manes.15G049500, Manes.15G050800, Manes.15G051000, Manes.15G051200, Manes.15G051600, Manes.15G053100, Manes.15G056200, Manes.15G056600, Manes.15G056800, Manes.15G058800, Manes.15G059000, Manes.15G059300, Manes.15G060800, Manes.15G060900,
Manes.15G064400, Manes.15G064700, Manes.15G066000, Manes.15G069200, Manes.15G069600, Manes.15G070600, Manes.15G072100, Manes.15G073300, Manes.15G076000, Manes.15G076600, Manes.15G077400, Manes.15G080300, Manes.15G081200, Manes.15G081300, Manes.15G082600, Manes.15G084800, Manes.15G085300, Manes.15G088200, Manes.15G088400, Manes.15G089100, Manes.15G090000, Manes.15G090700, Manes.15G090900, Manes.15G091100, Manes.15G094100,
Manes.15G094600, Manes.15G094700, Manes.15G095500, Manes.15G097400, Manes.15G097600, Manes.15G098400, Manes.15G099100, Manes.15G099900, Manes.15G100600, Manes.15G101000, Manes.15G105100, Manes.15G106500, Manes.15G107500, Manes.15G109900, Manes.15G114000, Manes.15G114100, Manes.15G117600, Manes.15G117700, Manes.15G119700, Manes.15G120700, Manes.15G121100, Manes.15G124900, Manes.15G126900, Manes.15G127800, Manes.15G130700,
Manes.15G131100, Manes.15G131200, Manes.15G131300, Manes.15G135700, Manes.15G136800, Manes.15G137100, Manes.15G137800, Manes.15G139100, Manes.15G139200, Manes.15G142400, Manes.15G143400, Manes.15G147600, Manes.15G148200, Manes.15G149100, Manes.15G150200, Manes.15G150300, Manes.15G150600, Manes.15G158100, Manes.15G158200, Manes.15G158400, Manes.15G158700, Manes.15G159800, Manes.15G163300, Manes.15G165000, Manes.15G167300,
Manes.15G167500, Manes.15G168300, Manes.15G168400, Manes.15G172600, Manes.15G176200, Manes.15G177200, Manes.15G182000, Manes.15G182500, Manes.15G182700, Manes.15G186000, Manes.15G186600, Manes.15G186900, Manes.15G187400, Manes.15G188400, Manes.15G191300, Manes.15G192700, Manes.16G000100, Manes.16G001000, Manes.16G001500, Manes.16G003000, Manes.16G004500, Manes.16G006800, Manes.16G007900, Manes.16G012500, Manes.16G012600,
Manes.16G021500, Manes.16G022200, Manes.16G023300, Manes.16G023400, Manes.16G026000, Manes.16G026300, Manes.16G026800, Manes.16G027400, Manes.16G027700, Manes.16G029100, Manes.16G029200, Manes.16G029800, Manes.16G032200, Manes.16G034800, Manes.16G036300, Manes.16G037300, Manes.16G040100, Manes.16G041500, Manes.16G042000, Manes.16G042700, Manes.16G042800, Manes.16G043800, Manes.16G047000, Manes.16G049200, Manes.16G049800,
Manes.16G053100, Manes.16G054000, Manes.16G055200, Manes.16G057700, Manes.16G059900, Manes.16G060500, Manes.16G067800, Manes.16G068600, Manes.16G069300, Manes.16G071700, Manes.16G072700, Manes.16G074900, Manes.16G078100, Manes.16G080700, Manes.16G082300, Manes.16G083300, Manes.16G083900, Manes.16G085200, Manes.16G087800, Manes.16G088100, Manes.16G090600, Manes.16G092100, Manes.16G093700, Manes.16G095000, Manes.16G095600,
Manes.16G097700, Manes.16G106800, Manes.16G108100, Manes.16G110200, Manes.16G110400, Manes.16G113200, Manes.16G114800, Manes.16G115300, Manes.16G115500, Manes.16G115900, Manes.16G116700, Manes.16G118200, Manes.16G118300, Manes.16G118400, Manes.16G120800, Manes.16G122300, Manes.16G124200, Manes.16G125900, Manes.16G127000, Manes.16G128000, Manes.16G128700, Manes.16G128900, Manes.16G132200, Manes.16G133200, Manes.16G133500,
Manes.16G133900, Manes.16G134600, Manes.16G135900, Manes.16G136300, Manes.16G136900, Manes.17G000100, Manes.17G000300, Manes.17G003500, Manes.17G004400, Manes.17G007400, Manes.17G007600, Manes.17G008400, Manes.17G009000, Manes.17G009900, Manes.17G010200, Manes.17G010300, Manes.17G010400, Manes.17G010900, Manes.17G011100, Manes.17G011500, Manes.17G012200, Manes.17G012300, Manes.17G014600, Manes.17G015900, Manes.17G016000,
Manes.17G016400, Manes.17G016800, Manes.17G017400, Manes.17G024300, Manes.17G025000, Manes.17G025200, Manes.17G027300, Manes.17G030200, Manes.17G030700, Manes.17G030900, Manes.17G038800, Manes.17G039800, Manes.17G040500, Manes.17G040900, Manes.17G041100, Manes.17G041900, Manes.17G042100, Manes.17G044300, Manes.17G044600, Manes.17G045100, Manes.17G049300, Manes.17G049400, Manes.17G050900, Manes.17G053200, Manes.17G055900,
Manes.17G056100, Manes.17G057800, Manes.17G058900, Manes.17G059300, Manes.17G062700, Manes.17G065100, Manes.17G065400, Manes.17G066200, Manes.17G069800, Manes.17G071500, Manes.17G072400, Manes.17G076200, Manes.17G077200, Manes.17G078400, Manes.17G080100, Manes.17G081700, Manes.17G092100, Manes.17G092400, Manes.17G096200, Manes.17G098600, Manes.17G101000, Manes.17G101400, Manes.17G103700, Manes.17G104300, Manes.17G105600,
Manes.17G111000, Manes.17G111900, Manes.17G112300, Manes.17G113800, Manes.17G114100, Manes.17G114200, Manes.17G116800, Manes.17G120300, Manes.18G001800, Manes.18G003900, Manes.18G004200, Manes.18G006300, Manes.18G012500, Manes.18G015300, Manes.18G017300, Manes.18G017400, Manes.18G019600, Manes.18G021100, Manes.18G021600, Manes.18G034300, Manes.18G035500, Manes.18G036700, Manes.18G037000, Manes.18G037700, Manes.18G038000,
Manes.18G038100, Manes.18G039600, Manes.18G039700, Manes.18G040300, Manes.18G041600, Manes.18G041700, Manes.18G042000, Manes.18G042600, Manes.18G043200, Manes.18G044500, Manes.18G045000, Manes.18G046200, Manes.18G049100, Manes.18G049600, Manes.18G050000, Manes.18G050100, Manes.18G051300, Manes.18G052300, Manes.18G055600, Manes.18G055900, Manes.18G056900, Manes.18G058100, Manes.18G070000, Manes.18G073300, Manes.18G073500,
Manes.18G075100, Manes.18G075200, Manes.18G075500, Manes.18G075800, Manes.18G076900, Manes.18G077200, Manes.18G077600, Manes.18G077900, Manes.18G078600, Manes.18G082300, Manes.18G082400, Manes.18G085500, Manes.18G086300, Manes.18G089100, Manes.18G089200, Manes.18G089700, Manes.18G093800, Manes.18G095000, Manes.18G095500, Manes.18G097900, Manes.18G099600, Manes.18G103100, Manes.18G103800, Manes.18G104300, Manes.18G105400,
Manes.18G106200, Manes.18G106400, Manes.18G111000, Manes.18G111100, Manes.18G115600, Manes.18G119400, Manes.18G121200, Manes.18G126900, Manes.18G142500, Manes.18G144900, Manes.18G145300, Manes.S001400, Manes.S003100, Manes.S004600, Manes.S009600, Manes.S009900, Manes.S010700, Manes.S011300, Manes.S015400, Manes.S018200, Manes.S020800, Manes.S022500, Manes.S022600, Manes.S022900, Manes.S027900,
Manes.S028000, Manes.S033900, Manes.S035500, Manes.S040500, Manes.S046700, Manes.S046900, Manes.S050700, Manes.S059100, Manes.S069200, Manes.S069300, Manes.S079700, Manes.S080700, Manes.S080900, Manes.S081100, Manes.S084900, Manes.S087300, Manes.S088900, Manes.S090000, Manes.S092400, Manes.S093300, Manes.S093700, Manes.S097700, Manes.S100200, Manes.S104200, Manes.S104600
